EMBL GEMs Mycoplasma felifaucium ATCC 43428: Sterol Biosynthesis
Organism: Mycoplasma felifaucium ATCC 43428
3 reactions.
The model file names no subsystems; reactions are grouped by the subsystem or pathway that their identifiers have in BiGG, VMH, KEGG or MetaCyc, so a group may be only a fragment of its pathway.

- UTP + R Mevalonate => H+ + UDP + R 5 Phosphomevalonate in the cytosol. Mevalonate kinase  utp (EC 2.7.1.36), no gene assigned.
- ATP + R 5 Phosphomevalonate => ADP + R 5 Diphosphomevalonate in the cytosol. Phosphomevalonate kinase (EC 2.7.4.2), no gene assigned.
- ATP + R 5 Diphosphomevalonate => ADP + CO2 + Isopentenyl diphosphate + Phosphate in the cytosol. Diphosphomevalonate decarboxylase (EC 4.1.1.33), no gene assigned.